FAD biosynthesis in Peribacillus asahii

Class: Cofactor biosynthesis. Proteins placed by automatic annotation (unreviewed entries).

Sub-pathway: FAD from FMN
Step 1 of 1: FAD synthase (EC 2.7.7.2). Genes: D1953_04020 (A0A398BKY8)
  FMN + ATP + H(+) = FAD + diphosphate [RHEA:17237]
Step 1 of 1: FAD synthase (EC 2.7.7.2); riboflavin kinase (EC 2.7.1.26). Genes: D1953_07390 (A0A398BI59)
  FMN + ATP + H(+) = FAD + diphosphate [RHEA:17237]
  riboflavin + ATP = FMN + ADP + H(+) [RHEA:14357]
